iMM1865 (Mouse-GEM): N-glycan degradation
Organism: Mus musculus
12 reactions and 11 genes.

reaction | equation | compartment | EC | gene rule | PMID
FUCASEe: Alpha-fucosidase, extracellular | H2O + Pa6 → L-Fucose + De-Fuc Form Of Pa6 | extracellular | - | Fuca2 | -
FUCASEly: Alpha-fucosidase, lysosomal | H2O + Pa6 → L-Fucose + De-Fuc Form Of Pa6 | lysosome | - | Fuca1 | -
GASNASEly: Glycosylasparaginase, lysosomal | H2O + De-Fuc Form Of Pa6 → Protein Asparagine + De-Fuc Form Of Pa6 (Wo Peptide Linkage) | lysosome | - | Aga | -
ENGASEly: Endo-beta-N-acetylglucosaminidase, lysosomal | H2O + De-Fuc Form Of Pa6 (Wo Peptide Linkage) → N-Acetyl-D-Glucosamine + De-Fuc, Reducing GlcNac Removed Form Of Pa6 (w/o Peptide Linkage) | lysosome | - | - | -
SIAASEly: Sialidase, lysosomal | 2 H2O + De-Fuc, Reducing GlcNac Removed Form Of Pa6 (w/o Peptide Linkage) → 2 N-Acetylneuraminate + De-Fuc, Reducing GlcNac Removed, De-Sia Form Of Pa6 (W/O Peptide Linkage) | lysosome | - | Ctsa and Glb1 and Galns and Neu1 | -
GALASE1ly: Beta-galactosidase, lysosomal | 2 H2O + De-Fuc, Reducing GlcNac Removed, De-Sia Form Of Pa6 (W/O Peptide Linkage) → De-Fuc, Reducing GlcNac Removed, De-Sia, De-Gal Form Of Pa6 (W/O Peptide Linkage) + 2 D-Galactose | lysosome | - | (Ctsa and Glb1 and Galns and Neu1) or (Ctsa and Glb1) | -
AHEXASEly: Beta-N-acetylhexosaminidase, lysosomal | 2 H2O + De-Fuc, Reducing GlcNac Removed, De-Sia, De-Gal Form Of Pa6 (W/O Peptide Linkage) → (Alpha-D-Mannosyl)2-Beta-D-Mannosyl-N-Acetylglucosamine + 2 N-Acetyl-D-Glucosamine | lysosome | - | Hexa or Hexb or (Hexa and Hexb) | -
A_MANASEly: Alpha-mannosidase, lysosomal | 2 H2O + (Alpha-D-Mannosyl)2-Beta-D-Mannosyl-N-Acetylglucosamine → 2 D-Mannose + Beta-1,4-Mannose-N-Acetylglucosamine | lysosome | - | Man2b1 | -
B_MANNASEly: Beta-mannosidase, lysosomal | H2O + Beta-1,4-Mannose-N-Acetylglucosamine → D-Mannose + N-Acetyl-D-Glucosamine | lysosome | - | Manba | -
GASNASE2ly: Glycosylasparaginase, lysosomal | H2O + N-Acetyl-Beta-D-Glucosaminyl-1,2-Alpha-D-Mannosyl-1,3-(N-Acetyl-Beta-D-Glucosaminyl-1,2-Alpha-D-Mannosyl-1,6)-(N-Acetyl-Beta-D-Glucosaminyl-1,4)-Beta-D-Mannosyl-1,4-N-Acetyl-Beta-D-Glucosaminyl-R → Protein Asparagine + N2M2Nmasn (W/O Peptide Linkage) | lysosome | - | Aga | -
ENGASE2ly: Endo-beta-N-acetylglucosaminidase, lysosomal | H2O + N2M2Nmasn (W/O Peptide Linkage) → N-Acetyl-D-Glucosamine + Reducing GlcNac Removed Form Of N2M2Nmasn (W/O Peptide) | lysosome | - | - | -
AHEXASE2ly: Beta-N-acetylhexosaminidase, lysosomal | 3 H2O + Reducing GlcNac Removed Form Of N2M2Nmasn (W/O Peptide) → (Alpha-D-Mannosyl)2-Beta-D-Mannosyl-N-Acetylglucosamine + 3 N-Acetyl-D-Glucosamine | lysosome | - | Hexa or Hexb or (Hexa and Hexb) | -

Genes: Man2b1, Hexa, Hexb, Manba, Fuca2, Fuca1, Ctsa, Glb1, Galns, Neu1, Aga